L-arginine biosynthesis in Thermoanaerobaculum aquaticum

Class: Amino-acid biosynthesis. Proteins placed by automatic annotation (unreviewed entries).

Sub-pathway: carbamoyl phosphate from bicarbonate
Step 1 of 1: carbamoyl-phosphate synthase (glutamine-hydrolyzing) (EC 6.3.5.5). Genes: carA (EG19_01565, A0A062XZJ5)
  hydrogencarbonate + L-glutamine + 2 ATP + H2O = carbamoyl phosphate + L-glutamate + 2 ADP + phosphate + 2 H(+) [RHEA:18633]
  L-glutamine + H2O = L-glutamate + NH4(+) [RHEA:15889]
Step 1 of 1: carbamoyl-phosphate synthase (glutamine-hydrolyzing) (EC 6.3.5.5); carbamoyl-phosphate synthase (ammonia) (EC 6.3.4.16). Genes: carB (EG19_01570, A0A062Y0N3)
  hydrogencarbonate + L-glutamine + 2 ATP + H2O = carbamoyl phosphate + L-glutamate + 2 ADP + phosphate + 2 H(+) [RHEA:18633]
  hydrogencarbonate + NH4(+) + 2 ATP = carbamoyl phosphate + 2 ADP + phosphate + 2 H(+) [RHEA:18029]
